One subsystem of 627089.4 (emmamglass/ProbioticsAndWomensHealth), a genome-scale metabolic model of Mycobacterium simulans: 3 reactions and 4 genes.
The model file names no subsystems; reactions are grouped by the subsystem or pathway that their identifiers have in BiGG, VMH, KEGG or MetaCyc, so a group may be only a fragment of its pathway.
The model names genes by KEGG entries, such as apre:CNX65_16190. These are probably homologs, not this organism's own genes.

1. S-adenosyl-L-methionine:N-demethylansamitocin-P-3 N-methyltransferase, EC 2.1.1.-
   N-demethyl-AP-3 + S-Adenosyl-L-methionine <=> C15003P3 + S-Adenosyl-homocysteine + H+  (cytosol)
   Genes: apre:CNX65_16190 or ami:Amir_3182

2. R09854
   N-desmethyl-4,5-desepoxy-maytansinol + Isobutyryl-CoA <=> N-demethyl--4,5-desepoxy-ansamitocin P-3 + CoA  (cytosol)
   Genes: apre:CNX65_16235

3. 1-deoxy-1-imino-D-erythrose 4-phosphate synthase, EC 2.2.1.1
   Aminofructose 6-phosphate + ribose-5-phosphate <=> Iminoerythrose 4-phosphate + Sedoheptulose7-phosphate  (cytosol)
   Genes: mkn:MKAN_27020

Genes: apre:CNX65_16190, ami:Amir_3182, apre:CNX65_16235, mkn:MKAN_27020

Subsystem: Biosynthesis of ansamycins